Organism: Adlercreutzia equolifaciens subsp. celatus DSM 18785. Proteins placed by automatic annotation (unreviewed entries).

Sub-pathway: AMP from ADP
Step 1 of 1: adenylate kinase (EC 2.7.4.3). Genes: adk (DMP10_05760, A0A3N0ATA4)
  AMP + ATP = 2 ADP [RHEA:12973]

Sub-pathway: AMP from adenine
Step 1 of 1: adenine phosphoribosyltransferase (EC 2.4.2.7). Genes: apt (DMP10_05040, A0A3N0ATS2)
  AMP + diphosphate = 5-phospho-alpha-D-ribose 1-diphosphate + adenine [RHEA:16609]

Pathway: AMP biosynthesis via salvage pathway (purine metabolism) in Adlercreutzia equolifaciens subsp. celatus DSM 18785.
